A KEGG organism pathway
Organism: Chromobacterium subtsugae (Prokaryotes > Bacteria > Betaproteobacteria > Chromobacterium)
Projected from a reference pathway through KEGG orthologs, so not all of it need apply to this organism.
Only part of this genome's gene assignments is listed here.

## Reaction sequence 1 (genes listed for only part of it)
Step 1: L-Glutamate => 4-Aminobutanoate. Reaction R00261.
Step 2: 4-Aminobutanoate <=> Succinate semialdehyde. 4-Aminobutanoate + 2-Oxoglutarate <=> Succinate semialdehyde + L-Glutamate (R01648, EC 2.6.1.19). Catalysed by 4-aminobutyrate aminotransferase: gabT (U6115_04675).
Step 3: Succinate semialdehyde => Succinate. Succinate semialdehyde + NAD+ + H2O <=> Succinate + NADH + H+ (R00713, EC 1.2.1.16). Catalysed by succinate-semialdehyde dehydrogenase / glutarate-semialdehyde dehydrogenase: gabD (U6115_04670). Alternatively: Succinate semialdehyde + NADP+ + H2O <=> Succinate + NADPH + H+ (R00714, EC 1.2.1.16, 1.2.1.79). Catalysed by succinate-semialdehyde dehydrogenase / glutarate-semialdehyde dehydrogenase: gabD.

## Further reactions
- Succinate <=> Fumarate. Quinone + Succinate <=> Hydroquinone + Fumarate (R02164, EC 1.3.5.1). Catalysed by succinate dehydrogenase flavoprotein subunit: sdhA (U6115_19320); succinate dehydrogenase iron-sulfur subunit: U6115_19315; succinate dehydrogenase membrane anchor subunit: sdhD (U6115_19325); succinate dehydrogenase flavoprotein subunit: frdA (U6115_07595); succinate dehydrogenase subunit C: U6115_07605; succinate dehydrogenase subunit D: frdD (U6115_07610).
- Pyruvate => Acetyl-CoA. Acetyl-CoA + Formate <=> CoA + Pyruvate (R00212, EC 2.3.1.54). Catalysed by formate C-acetyltransferase: pflB (U6115_17830).
- Pyruvate => (S)-2-Acetolactate. (S)-2-Acetolactate + CO2 <=> 2 Pyruvate (R00226, EC 2.2.1.6). Catalysed by acetolactate synthase I/II/III large subunit: ilvB (U6115_02850); acetolactate synthase I/III small subunit: ilvN (U6115_02855).
- Butanal => Butanoyl-CoA. Butanal + CoA + NAD+ <=> Butanoyl-CoA + NADH + H+ (R01172, EC 1.2.1.10). Catalysed by acetaldehyde dehydrogenase / alcohol dehydrogenase: adhE (U6115_18930).

This pathway is Butanoate metabolism - Chromobacterium subtsugae.
KEGG pathway csut00650
Class: Metabolism > Carbohydrate metabolism
